Organism: Podospora anserina S mat+. Proteins placed by automatic annotation (unreviewed entries).

Other members. Genes: B2AFI2

Pathway: L-arabinan degradation (glycan metabolism) in Podospora anserina S mat+.
